phaeogem Hapterophycus canaliculatus MALE: glycolysis IV (plant cytosol)
Organism: Hapterophycus canaliculatus
9 reactions and 127 genes.

1. 6-phosphofructokinase (pyrophosphate) (2.7.1.90-RXN)
   β-D-fructofuranose 6-phosphate + diphosphate <-> H+ + phosphate + β-D-fructofuranose 1,6-bisphosphate  (cytosol)
   Genes: (H_canaliculatus_M_contigs1219_2_1) or (H_canaliculatus_M_contigs52124_2_1) or (H_canaliculatus_M_contigs44078_1_1 and H_canaliculatus_M_contigs52124_2_1 and H_canaliculatus_M_contigs58017_1_1 and H_canaliculatus_M_contigs54295_1_1 and H_canaliculatus_M_contigs63913_1_1 and H_canaliculatus_M_contigs9201_2_1) or (H_canaliculatus_M_contigs65279_1_1) or (H_canaliculatus_M_contigs44078_1_1 and H_canaliculatus_M_contigs65279_1_1 and H_canaliculatus_M_contigs9201_1_1 and H_canaliculatus_M_contigs63913_1_1 and H_canaliculatus_M_contigs58017_1_1 and H_canaliculatus_M_contigs1219_2_1 and H_canaliculatus_M_contigs54295_1_1 and H_canaliculatus_M_contigs52124_2_1 and H_canaliculatus_M_contigs9201_2_1) or (H_canaliculatus_M_contigs50215_1_1) or (H_canaliculatus_M_contigs54295_1_1) or (H_canaliculatus_M_contigs44078_1_1) or (H_canaliculatus_M_contigs9201_1_1) or (H_canaliculatus_M_contigs52124_2_1 and H_canaliculatus_M_contigs54295_1_1 and H_canaliculatus_M_contigs63913_1_1) or (H_canaliculatus_M_contigs63913_1_1) or (H_canaliculatus_M_contigs56407_1_1)

2. 1,6-Diphosphofructose aldolase (F16ALDOLASE-RXN)
   β-D-fructofuranose 1,6-bisphosphate <-> D-glyceraldehyde 3-phosphate + glycerone phosphate  (cytosol)
   Genes: (H_canaliculatus_M_contigs62683_1_1 and H_canaliculatus_M_contigs20661_1_2) or (H_canaliculatus_M_contigs1240_1_1) or (H_canaliculatus_M_contigs1841_2_1) or (H_canaliculatus_M_contigs5644_1_1 and H_canaliculatus_M_contigs5644_2_1) or (H_canaliculatus_M_contigs18874_1_1) or (H_canaliculatus_M_contigs5644_2_1) or (H_canaliculatus_M_contigs38993_1_1) or (H_canaliculatus_M_contigs55222_1_1 and H_canaliculatus_M_contigs26600_1_2 and H_canaliculatus_M_contigs47868_1_1) or (H_canaliculatus_M_contigs62683_1_1) or (H_canaliculatus_M_contigs37936_1_1) or (H_canaliculatus_M_contigs3520_1_1) or (H_canaliculatus_M_contigs16977_1_1) or (H_canaliculatus_M_contigs55222_1_1 and H_canaliculatus_M_contigs23215_1_1 and H_canaliculatus_M_contigs26600_1_2 and H_canaliculatus_M_contigs47868_1_1) or (H_canaliculatus_M_contigs20661_1_2) or (H_canaliculatus_M_contigs55222_1_1) or (H_canaliculatus_M_contigs30764_1_1 and H_canaliculatus_M_contigs27897_1_1) or (H_canaliculatus_M_contigs1841_2_1 and H_canaliculatus_M_contigs16064_1_1) or (H_canaliculatus_M_contigs37936_1_1 and H_canaliculatus_M_contigs43216_1_1) or (H_canaliculatus_M_contigs48352_1_1) or (H_canaliculatus_M_contigs56415_1_1) or (H_canaliculatus_M_contigs37936_1_1 and H_canaliculatus_M_contigs16977_1_1 and H_canaliculatus_M_contigs3520_1_1 and H_canaliculatus_M_contigs43216_1_1) or (H_canaliculatus_M_contigs46358_1_1 and H_canaliculatus_M_contigs18874_1_1) or (H_canaliculatus_M_contigs38993_1_1 and H_canaliculatus_M_contigs56415_1_1) or (H_canaliculatus_M_contigs23215_1_1) or (H_canaliculatus_M_contigs16064_1_1) or (H_canaliculatus_M_contigs46358_1_1) or (H_canaliculatus_M_contigs26600_1_2) or (H_canaliculatus_M_contigs14461_1_1) or (H_canaliculatus_M_contigs29157_1_1) or (H_canaliculatus_M_contigs43216_1_1)

3. D-Glyceraldehyde-3-phosphate ketol-isomerase (TRIOSEPISOMERIZATION-RXN)
   D-glyceraldehyde 3-phosphate <-> glycerone phosphate  (cytosol)
   Genes: (H_canaliculatus_M_contigs36374_1_1) or (H_canaliculatus_M_contigs14866_1_1 and H_canaliculatus_M_contigs52969_1_1) or (H_canaliculatus_M_contigs26651_2_1) or (H_canaliculatus_M_contigs1939_2_1) or (H_canaliculatus_M_contigs52969_1_1) or (H_canaliculatus_M_contigs15538_2_1 and H_canaliculatus_M_contigs53436_1_1 and H_canaliculatus_M_contigs15050_2_1 and H_canaliculatus_M_contigs1426_1_1 and H_canaliculatus_M_contigs15050_1_1) or (H_canaliculatus_M_contigs12726_1_1) or (H_canaliculatus_M_contigs67551_1_1) or (H_canaliculatus_M_contigs14866_1_1) or (H_canaliculatus_M_contigs19476_1_2) or (H_canaliculatus_M_contigs17842_1_1) or (H_canaliculatus_M_contigs8758_1_1 and H_canaliculatus_M_contigs4811_1_1 and H_canaliculatus_M_contigs5471_2_2) or (H_canaliculatus_M_contigs31333_1_1) or (H_canaliculatus_M_contigs60920_1_1)

4. D-Glyceraldehyde-3-phosphate:NAD+ oxidoreductase(phosphorylating) (GAPOXNPHOSPHN-RXN)
   D-glyceraldehyde 3-phosphate + phosphate + NAD+ <-> H+ + 3-phospho-D-glyceroyl phosphate + NADH  (cytosol)
   Genes: (H_canaliculatus_M_contigs24095_1_1) or (H_canaliculatus_M_contigs1939_2_1) or (H_canaliculatus_M_contigs47280_1_1) or (H_canaliculatus_M_contigs76145_1_1 and H_canaliculatus_M_contigs12996_1_2) or (H_canaliculatus_M_contigs5931_2_1 and H_canaliculatus_M_contigs5931_1_1) or (H_canaliculatus_M_contigs26651_2_1) or (H_canaliculatus_M_contigs36595_1_1 and H_canaliculatus_M_contigs24239_1_1) or (H_canaliculatus_M_contigs76145_1_1) or (H_canaliculatus_M_contigs31333_1_1 and H_canaliculatus_M_contigs12726_1_1) or (H_canaliculatus_M_contigs24239_1_1) or (H_canaliculatus_M_contigs5931_2_1) or (H_canaliculatus_M_contigs31333_1_1) or (H_canaliculatus_M_contigs36595_1_1) or (H_canaliculatus_M_contigs12726_1_1) or (H_canaliculatus_M_contigs5931_1_1) or (H_canaliculatus_M_contigs19476_1_2) or (H_canaliculatus_M_contigs17842_1_1) or (H_canaliculatus_M_contigs60920_1_1) or (H_canaliculatus_M_contigs529_3_2) or (H_canaliculatus_M_contigs17869_1_1)

5. ATP:3-phospho-D-glycerate 1-phosphotransferase (PHOSGLYPHOS-RXN)
   3-phospho-D-glycerate + ATP <-> 3-phospho-D-glyceroyl phosphate + ADP  (cytosol)
   Genes: (H_canaliculatus_M_contigs5043_2_1) or (H_canaliculatus_M_contigs15538_2_1) or (H_canaliculatus_M_contigs22160_1_1) or (H_canaliculatus_M_contigs17127_1_1) or (H_canaliculatus_M_contigs8758_1_1) or (H_canaliculatus_M_contigs17127_1_1 and H_canaliculatus_M_contigs61987_1_1 and H_canaliculatus_M_contigs40760_1_1) or (H_canaliculatus_M_contigs26095_1_1) or (H_canaliculatus_M_contigs10729_1_1 and H_canaliculatus_M_contigs31503_1_1 and H_canaliculatus_M_contigs73495_2_1 and H_canaliculatus_M_contigs26095_1_1) or (H_canaliculatus_M_contigs1670_1_1) or (H_canaliculatus_M_contigs15538_1_1) or (H_canaliculatus_M_contigs1426_1_1) or (H_canaliculatus_M_contigs53436_1_1 and H_canaliculatus_M_contigs15050_2_1) or (H_canaliculatus_M_contigs30164_1_1) or (H_canaliculatus_M_contigs5471_2_2) or (H_canaliculatus_M_contigs15050_1_1) or (H_canaliculatus_M_contigs15538_2_1 and H_canaliculatus_M_contigs15050_1_1) or (H_canaliculatus_M_contigs40760_1_1) or (H_canaliculatus_M_contigs15538_2_1 and H_canaliculatus_M_contigs53436_1_1 and H_canaliculatus_M_contigs15050_2_1 and H_canaliculatus_M_contigs1426_1_1 and H_canaliculatus_M_contigs15050_1_1) or (H_canaliculatus_M_contigs61987_1_1 and H_canaliculatus_M_contigs40760_1_1) or (H_canaliculatus_M_contigs1426_1_1 and H_canaliculatus_M_contigs15538_2_1 and H_canaliculatus_M_contigs15050_1_1) or (H_canaliculatus_M_contigs8758_1_1 and H_canaliculatus_M_contigs4811_1_1 and H_canaliculatus_M_contigs5471_2_2) or (H_canaliculatus_M_contigs16910_1_1 and H_canaliculatus_M_contigs22160_1_1 and H_canaliculatus_M_contigs30164_1_1) or (H_canaliculatus_M_contigs4811_1_1) or (H_canaliculatus_M_contigs10729_1_1 and H_canaliculatus_M_contigs31503_1_1 and H_canaliculatus_M_contigs73495_2_1) or (H_canaliculatus_M_contigs1917_1_1)

6. 2-Phospho-D-glycerate hydro-lyase (2PGADEHYDRAT-RXN)
   2-phospho-D-glycerate <-> phosphoenolpyruvate + H2O  (cytosol)
   Genes: (H_canaliculatus_M_contigs1729_1_1 and H_canaliculatus_M_contigs11350_2_1) or (H_canaliculatus_M_contigs47197_1_1) or (H_canaliculatus_M_contigs612_3_2) or (H_canaliculatus_M_contigs60569_1_1) or (H_canaliculatus_M_contigs60569_1_1 and H_canaliculatus_M_contigs47197_1_1 and H_canaliculatus_M_contigs49682_1_1 and H_canaliculatus_M_contigs23825_1_1) or (H_canaliculatus_M_contigs23825_1_1) or (H_canaliculatus_M_contigs49682_1_1) or (H_canaliculatus_M_contigs49682_1_1 and H_canaliculatus_M_contigs23825_1_1) or (H_canaliculatus_M_contigs1729_1_1) or (H_canaliculatus_M_contigs60569_1_1 and H_canaliculatus_M_contigs49682_1_1 and H_canaliculatus_M_contigs23825_1_1)

7. ATP:pyruvate O2-phosphotransferase (PEPDEPHOS-RXN)
   H+ + phosphoenolpyruvate + ADP -> pyruvate + ATP  (cytosol)
   Genes: (H_canaliculatus_M_contigs59746_1_1) or (H_canaliculatus_M_contigs24061_1_1) or (H_canaliculatus_M_contigs20497_1_1) or (H_canaliculatus_M_contigs5565_3_1) or (H_canaliculatus_M_contigs72628_1_1) or (H_canaliculatus_M_contigs35184_1_1) or (H_canaliculatus_M_contigs27304_1_1) or (H_canaliculatus_M_contigs26650_1_1) or (H_canaliculatus_M_contigs3730_1_1) or (H_canaliculatus_M_contigs72628_1_1 and H_canaliculatus_M_contigs26650_1_1 and H_canaliculatus_M_contigs39993_1_1) or (H_canaliculatus_M_contigs59746_1_1 and H_canaliculatus_M_contigs24061_1_1) or (H_canaliculatus_M_contigs5565_3_1 and H_canaliculatus_M_contigs27304_1_1 and H_canaliculatus_M_contigs35184_1_1 and H_canaliculatus_M_contigs38478_1_1) or (H_canaliculatus_M_contigs5565_3_1 and H_canaliculatus_M_contigs35184_1_1 and H_canaliculatus_M_contigs38478_1_1) or (H_canaliculatus_M_contigs46176_1_1) or (H_canaliculatus_M_contigs35184_1_1 and H_canaliculatus_M_contigs38478_1_1) or (H_canaliculatus_M_contigs39993_1_1) or (H_canaliculatus_M_contigs48587_1_1 and H_canaliculatus_M_contigs42323_1_1) or (H_canaliculatus_M_contigs42862_1_1) or (H_canaliculatus_M_contigs77022_1_1) or (H_canaliculatus_M_contigs43943_1_1)

8. phosphoglycerate mutase (3PGAREARR-RXN)
   2-phospho-D-glycerate <-> 3-phospho-D-glycerate  (cytosol)
   Genes: (H_canaliculatus_M_contigs3350_2_1 and H_canaliculatus_M_contigs23995_1_1) or (H_canaliculatus_M_contigs78443_1_1 and H_canaliculatus_M_contigs28837_1_1 and H_canaliculatus_M_contigs14707_1_1) or (H_canaliculatus_M_contigs11254_1_2) or (H_canaliculatus_M_contigs41425_1_1 and H_canaliculatus_M_contigs43831_1_1) or (H_canaliculatus_M_contigs34011_1_1) or (H_canaliculatus_M_contigs11946_2_1) or (H_canaliculatus_M_contigs27675_1_1) or (H_canaliculatus_M_contigs11892_1_1) or (H_canaliculatus_M_contigs7398_1_1) or (H_canaliculatus_M_contigs52991_1_1 and H_canaliculatus_M_contigs57855_1_1) or (H_canaliculatus_M_contigs41425_1_1) or (H_canaliculatus_M_contigs78397_1_1)

9. 6-phosphofructokinase (6PFRUCTPHOS-RXN)
   ATP + β-D-fructofuranose 6-phosphate -> H+ + ADP + β-D-fructofuranose 1,6-bisphosphate  (cytosol)
   Genes: (H_canaliculatus_M_contigs8930_1_1) or (H_canaliculatus_M_contigs9255_1_1) or (H_canaliculatus_M_contigs44078_1_1 and H_canaliculatus_M_contigs52124_2_1 and H_canaliculatus_M_contigs58017_1_1 and H_canaliculatus_M_contigs54295_1_1 and H_canaliculatus_M_contigs63913_1_1 and H_canaliculatus_M_contigs9201_2_1) or (H_canaliculatus_M_contigs9733_1_1) or (H_canaliculatus_M_contigs56721_1_1 and H_canaliculatus_M_contigs8930_1_1) or (H_canaliculatus_M_contigs56721_1_1) or (H_canaliculatus_M_contigs77565_1_1) or (H_canaliculatus_M_contigs56407_1_1) or (H_canaliculatus_M_contigs43678_1_1) or (H_canaliculatus_M_contigs44078_1_1 and H_canaliculatus_M_contigs65279_1_1 and H_canaliculatus_M_contigs9201_1_1 and H_canaliculatus_M_contigs63913_1_1 and H_canaliculatus_M_contigs58017_1_1 and H_canaliculatus_M_contigs1219_2_1 and H_canaliculatus_M_contigs54295_1_1 and H_canaliculatus_M_contigs52124_2_1 and H_canaliculatus_M_contigs9201_2_1) or (H_canaliculatus_M_contigs55001_1_1) or (H_canaliculatus_M_contigs30855_1_1) or (H_canaliculatus_M_contigs55700_2_1)